Putrescine degradation in Callaeas wilsoni

Class: Amine and polyamine degradation. Proteins placed by automatic annotation (unreviewed entries).

Sub-pathway: N-acetylputrescine from putrescine
Step 1 of 1: diamine N-acetyltransferase (EC 2.3.1.57). Genes: Sat1 (CALWIL_R07027, A0A7L4KST7)
  an alkane-alpha,omega-diamine + acetyl-CoA = an N-acetylalkane-alpha,omega-diamine + CoA + H(+) [RHEA:11116]
  spermine + acetyl-CoA = N(1)-acetylspermine + CoA + H(+) [RHEA:33099]
  spermidine + acetyl-CoA = N(1)-acetylspermidine + CoA + H(+) [RHEA:28150]
